One subsystem of 2582419.3 (emmamglass/ProbioticsAndWomensHealth), a genome-scale metabolic model of Dialister hominis: 15 reactions and 18 genes.
The model file names no subsystems; reactions are grouped by the subsystem or pathway that their identifiers have in BiGG, VMH, KEGG or MetaCyc, so a group may be only a fragment of its pathway.
The model names genes by KEGG entries, such as dho:Dia5BBH33_10730. These are probably homologs, not this organism's own genes.

reaction | equation | compartment | EC | gene rule | PMID
2-Oxosuccinamate amidohydrolase | 2-Oxosuccinamate + H2O <=> NH3 + Oxaloacetate | cytosol | 3.5.1.-, 3.5.1.3 | dho:Dia5BBH33_10730 or dho:Dia5BBH33_04450 | -
2-oxoglutarate-glutamate aminotransferase | 2-Oxoglutarate + L-Aspartate <=> L-Glutamate + Oxaloacetate | cytosol | 2.6.1.1 | thp:BG95_03280 or ncv:NCAV_0382 | -
GOGAT | NADP + 2 L-Glutamate <=> NADPH + 2-Oxoglutarate + L-Glutamine + H+ | cytosol | 1.4.1.13 | bth:BT_4310 | -
Glutamate Dehydrogenase 2 | H2O + NADP + L-Glutamate <=> NADPH + NH3 + 2-Oxoglutarate + H+ | cytosol | 1.4.1.3, 1.4.1.4 | bth:BT_4310 or dho:Dia5BBH33_15310 | -
L-Glutamate:NAD+ oxidoreductase (deaminating) | H2O + NAD + L-Glutamate <=> NADH + NH3 + 2-Oxoglutarate + H+ | cytosol | 1.4.1.2, 1.4.1.3, 1.4.1.4 | dho:Dia5BBH33_15310 | -
2-Oxoglutaramate amidohydrolase | 2-Oxoglutaramate + H2O <=> NH3 + 2-Oxoglutarate | cytosol | 3.5.1.-, 3.5.1.111, 3.5.1.3 | dho:Dia5BBH33_10730 or dho:Dia5BBH33_04450 | -
GLUN | H2O + L-Glutamine => NH3 + L-Glutamate | cytosol | 3.5.1.2, 3.5.1.38, 6.3.5.4 | haxi:HAALTHF_04080n or dho:Dia5BBH33_11800 or dho:Dia5BBH33_11810 | -
Glutamate-Ammonia Ligase | ATP + NH3 + L-Glutamate => ADP + Phosphate + L-Glutamine + H+ | cytosol | 6.3.1.2 | dho:Dia5BBH33_06240 or dho:Dia5BBH33_06230 | -
AS | H2O + ATP + L-Aspartate + L-Glutamine => PPi + AMP + L-Glutamate + 2 H+ + L-Asparagine | cytosol | 6.3.5.4 | cai:Caci_5966 | -
Glucosamine--Fructose-6-Phosphate Aminotransferase (Isomerizing) | L-Glutamine + D-fructose-6-phosphate <=> D-Glucosamine phosphate + L-Glutamate | cytosol | 2.6.1.16 | dho:Dia5BBH33_06630 | -
ASNN | L-Asparagine + H2O => NH3 + L-Aspartate | cytosol | 3.5.1.1, 3.5.1.38 | dho:Dia5BBH33_13510 | -
ARGSS | Citrulline + ATP + L-Aspartate => PPi + AMP + 2 H+ + L-Argininosuccinate | cytosol | 6.3.4.5 | dho:Dia5BBH33_14070 | -
2-(Nomega-L-arginino)succinate arginine-lyase (fumarate-forming) | L-Argininosuccinate <=> L-Arginine + Fumarate | cytosol | 4.3.2.1 | dho:Dia5BBH33_04070 or dho:Dia5BBH33_14060 | -
L-Aspartate ammonia-lyase | L-Aspartate <=> NH3 + Fumarate | cytosol | 3.5.1.38, 4.3.1.1 | dho:Dia5BBH33_16360 | -
6.3.4.16-Rxn | H2O + 2 ATP + CO2 + NH3 => 2 ADP + Phosphate + 3 H+ + Carbamoylphosphate | cytosol | 6.3.4.16, 6.3.4.16- | - | -

Subsystem: Alanine, aspartate and glutamate metabolism